Pentose phosphate pathway in Acinetobacter guerrae

Class: Carbohydrate degradation. Proteins placed by automatic annotation (unreviewed entries).

Sub-pathway: D-ribose 5-phosphate from D-ribulose 5-phosphate (non-oxidative stage)
Step 1 of 1: ribose-5-phosphate isomerase (EC 5.3.1.6). Genes: rpiA (D7V21_11155, A0A3A8EF59)
  aldehydo-D-ribose 5-phosphate = D-ribulose 5-phosphate [RHEA:14657]

Sub-pathway: D-glyceraldehyde 3-phosphate and beta-D-fructose 6-phosphate from D-ribose 5-phosphate and D-xylulose 5-phosphate (non-oxidative stage)
Step 2 of 3: transaldolase (EC 2.2.1.2). Genes: tal (D7V21_04075, A0A3A8EKW0)
  D-sedoheptulose 7-phosphate + D-glyceraldehyde 3-phosphate = D-erythrose 4-phosphate + beta-D-fructose 6-phosphate [RHEA:17053]
